# Phosphatidylinositol signaling system - Gigantopelta aegis (peltospirid snail)
KEGG pathway gae04070
Organism: Gigantopelta aegis (peltospirid snail) (Eukaryotes > Animals > other Protostomes > Mollusks)
Projected from a reference pathway through KEGG orthologs, so not all of it need apply to this organism.
Class: Environmental Information Processing > Signal transduction

Reactions
  1D-myo-Inositol 3-phosphate => myo-Inositol. 1D-myo-Inositol 3-phosphate + H2O <=> myo-Inositol + Orthophosphate (R01187, EC 3.1.3.25). Catalysed by myo-inositol-1(or 4)-monophosphatase: 121388290.
  myo-Inositol + CDP-diacylglycerol => 1-Phosphatidyl-D-myo-inositol. CDP-diacylglycerol + myo-Inositol <=> CMP + 1-Phosphatidyl-D-myo-inositol (R01802, EC 2.7.8.11). Catalysed by CDP-diacylglycerol--inositol 3-phosphatidyltransferase: 121389595.
  1-Phosphatidyl-D-myo-inositol => 1,2-Diacyl-sn-glycerol + Inositol 1-phosphate. 1-Phosphatidyl-D-myo-inositol + H2O <=> Inositol 1-phosphate + 1,2-Diacyl-sn-glycerol (R03332, EC 3.1.4.11). Catalysed by phosphatidylinositol phospholipase C, gamma-1: 121388527, 121388579, 121391162; phosphatidylinositol phospholipase C, delta: 121381996; phosphatidylinositol phospholipase C, beta: 121371095, 121371160; phosphatidylinositol phospholipase C, epsilon: 121383648.
  Inositol 1-phosphate => myo-Inositol. Inositol 1-phosphate + H2O <=> myo-Inositol + Orthophosphate (R01185, EC 3.1.3.25). Catalysed by myo-inositol-1(or 4)-monophosphatase: 121388290.
  1,2-Diacyl-sn-glycerol => Phosphatidate. ATP + 1,2-Diacyl-sn-glycerol <=> ADP + Phosphatidate (R02240, EC 2.7.1.107). Catalysed by diacylglycerol kinase (ATP): 121369447, 121370822, 121370874, 121371904, 121377232, 121379903, 121385335.
  Phosphatidate => CDP-diacylglycerol. CTP + Phosphatidate <=> Diphosphate + CDP-diacylglycerol (R01799, EC 2.7.7.41). Catalysed by phosphatidate cytidylyltransferase: 121378900.
  1-Phosphatidyl-D-myo-inositol => 1-Phosphatidyl-1D-myo-inositol 4-phosphate. ATP + 1-Phosphatidyl-D-myo-inositol <=> ADP + 1-Phosphatidyl-1D-myo-inositol 4-phosphate (R03361, EC 2.7.1.67). Catalysed by phosphatidylinositol 4-kinase A: 121367727; phosphatidylinositol 4-kinase type 2: 121383207; phosphatidylinositol 4-kinase B: 121377740, 121392452.
  1-Phosphatidyl-1D-myo-inositol 4-phosphate => 1-Phosphatidyl-D-myo-inositol 4,5-bisphosphate. ATP + 1-Phosphatidyl-1D-myo-inositol 4-phosphate <=> ADP + 1-Phosphatidyl-D-myo-inositol 4,5-bisphosphate (R03469, EC 2.7.1.68). Catalysed by 1-phosphatidylinositol-4-phosphate 5-kinase: 121373202.
  1-Phosphatidyl-D-myo-inositol 4,5-bisphosphate => D-myo-Inositol 1,4,5-trisphosphate + 1,2-Diacyl-sn-glycerol. 1-Phosphatidyl-D-myo-inositol 4,5-bisphosphate + H2O <=> D-myo-Inositol 1,4,5-trisphosphate + 1,2-Diacyl-sn-glycerol (R03435, EC 3.1.4.11). Catalysed by phosphatidylinositol phospholipase C, gamma-1: 121388527, 121388579, 121391162; phosphatidylinositol phospholipase C, delta: 121381996; phosphatidylinositol phospholipase C, beta: 121371095, 121371160; phosphatidylinositol phospholipase C, epsilon: 121383648.
  1D-myo-Inositol 1,4-bisphosphate => myo-Inositol 4-phosphate. 1D-myo-Inositol 1,3,4-trisphosphate + H2O <=> D-myo-Inositol 3,4-bisphosphate + Orthophosphate (R03427, EC 3.1.3.57). Catalysed by inositol polyphosphate 1-phosphatase: 121382210.
  myo-Inositol 4-phosphate => myo-Inositol. myo-Inositol 4-phosphate + H2O <=> myo-Inositol + Orthophosphate (R01186, EC 3.1.3.25). Catalysed by myo-inositol-1(or 4)-monophosphatase: 121388290.
  D-myo-Inositol 1,4,5-trisphosphate => 1D-myo-Inositol 1,3,4,5-tetrakisphosphate. ATP + D-myo-Inositol 1,4,5-trisphosphate <=> ADP + 1D-myo-Inositol 1,3,4,5-tetrakisphosphate (R03433, EC 2.7.1.127). Catalysed by 1D-myo-inositol-triphosphate 3-kinase: 121370006, 121387329.
  1D-myo-Inositol 1,3,4-trisphosphate => D-myo-Inositol 3,4-bisphosphate. 1D-myo-Inositol 1,4-bisphosphate + H2O <=> myo-Inositol 4-phosphate + Orthophosphate (R03393, EC 3.1.3.57). Catalysed by inositol polyphosphate 1-phosphatase: 121382210.
  1D-myo-Inositol 1,3,4-trisphosphate => 1D-myo-Inositol 1,3,4,6-tetrakisphosphate. ATP + 1D-myo-Inositol 1,3,4-trisphosphate <=> ADP + 1D-myo-Inositol 1,3,4,6-tetrakisphosphate (R03429, EC 2.7.1.159). Catalysed by inositol-1,3,4-trisphosphate 5/6-kinase / inositol-tetrakisphosphate 1-kinase: 121371138.
  1D-myo-Inositol 1,3,4,6-tetrakisphosphate => 1D-myo-Inositol 1,3,4,5,6-pentakisphosphate. ATP + 1D-myo-Inositol 1,3,4,6-tetrakisphosphate <=> ADP + 1D-myo-Inositol 1,3,4,5,6-pentakisphosphate (R03478, EC 2.7.1.140). Catalysed by inositol-polyphosphate multikinase: 121379338.
  1D-myo-Inositol 1,3,4,5,6-pentakisphosphate => Phytic acid. Phytic acid + ADP <=> 1D-myo-Inositol 1,3,4,5,6-pentakisphosphate + ATP (R05202, EC 2.7.1.158). Catalysed by inositol-pentakisphosphate 2-kinase: 121369314.
  Phytic acid => 1-Diphosinositol pentakisphosphate. ATP + Phytic acid <=> ADP + 1-Diphosinositol pentakisphosphate (R05799, EC 2.7.4.24). Catalysed by inositol-hexakisphosphate/diphosphoinositol-pentakisphosphate 1-kinase: 121382558.
  1-Diphosinositol pentakisphosphate => 1D-myo-Inositol 1,5-bis(diphosphate) 2,3,4,6-tetrakisphosphate. ATP + 1-Diphosinositol pentakisphosphate <=> ADP + 1D-myo-Inositol 1,5-bis(diphosphate) 2,3,4,6-tetrakisphosphate (R10548, EC 2.7.4.21). Catalysed by inositol-hexakisphosphate 5-kinase: 121374343.
  Phytic acid => 5-PP-InsP5. ATP + Phytic acid <=> ADP + 5-PP-InsP5 (R09087, EC 2.7.4.21). Catalysed by inositol-hexakisphosphate 5-kinase: 121374343.
  5-PP-InsP5 => 1D-myo-Inositol 1,5-bis(diphosphate) 2,3,4,6-tetrakisphosphate. ATP + 5-PP-InsP5 <=> ADP + 1D-myo-Inositol 1,5-bis(diphosphate) 2,3,4,6-tetrakisphosphate (R08964, EC 2.7.4.24). Catalysed by inositol-hexakisphosphate/diphosphoinositol-pentakisphosphate 1-kinase: 121382558.
  1D-myo-Inositol 1,3,4-trisphosphate => D-myo-Inositol 1,3-bisphosphate. 1D-myo-Inositol 1,3,4-trisphosphate + H2O <=> D-myo-Inositol 1,3-bisphosphate + Orthophosphate (R10950, EC 3.1.3.66). Catalysed by inositol polyphosphate-4-phosphatase: 121376111.
  1D-myo-Inositol 1,3,4,5-tetrakisphosphate => 1D-myo-Inositol 1,3,4,5,6-pentakisphosphate. ATP + 1D-myo-Inositol 1,3,4,5-tetrakisphosphate <=> ADP + 1D-myo-Inositol 1,3,4,5,6-pentakisphosphate (R10953, EC 2.7.1.151). Catalysed by inositol-polyphosphate multikinase: 121379338.
  D-myo-Inositol 1,4,5-trisphosphate => 1D-myo-Inositol 1,4,5,6-tetrakisphosphate. ATP + D-myo-Inositol 1,4,5-trisphosphate <=> ADP + 1D-myo-Inositol 1,4,5,6-tetrakisphosphate (R05800, EC 2.7.1.151). Catalysed by inositol-polyphosphate multikinase: 121379338.
  1D-myo-Inositol 1,4,5,6-tetrakisphosphate => 1D-myo-Inositol 1,3,4,5,6-pentakisphosphate. ATP + 1D-myo-Inositol 1,4,5,6-tetrakisphosphate <=> ADP + 1D-myo-Inositol 1,3,4,5,6-pentakisphosphate (R05801, EC 2.7.1.151). Catalysed by inositol-polyphosphate multikinase: 121379338.
  1-Phosphatidyl-D-myo-inositol 4,5-bisphosphate => 1-Phosphatidyl-1D-myo-inositol 4-phosphate. 1-Phosphatidyl-D-myo-inositol 4,5-bisphosphate + H2O <=> 1-Phosphatidyl-1D-myo-inositol 4-phosphate + Orthophosphate (R04404, EC 3.1.3.36). Catalysed by inositol polyphosphate 5-phosphatase INPP5B/F: 121370617; inositol polyphosphate 5-phosphatase INPP5E: 121384657; synaptojanin: 121382331.
  1-Phosphatidyl-1D-myo-inositol 4-phosphate => 1-Phosphatidyl-1D-myo-inositol 3,4-bisphosphate. ATP + 1-Phosphatidyl-1D-myo-inositol 4-phosphate <=> ADP + 1-Phosphatidyl-1D-myo-inositol 3,4-bisphosphate (R05795, EC 2.7.1.154). Catalysed by phosphatidylinositol-4-phosphate 3-kinase: 121382287; phosphoinositide-3-kinase regulatory subunit alpha/beta/delta: 121375619, 121375953, 121391250.
  1-Phosphatidyl-1D-myo-inositol 3,4-bisphosphate => 1-Phosphatidyl-1D-myo-inositol 3-phosphate. D-myo-Inositol 3,4-bisphosphate + H2O <=> 1D-myo-Inositol 3-phosphate + Orthophosphate (R04372, EC 3.1.3.66). Catalysed by inositol polyphosphate-4-phosphatase: 121376111.
  1-Phosphatidyl-1D-myo-inositol 3-phosphate => 1-Phosphatidyl-D-myo-inositol. 1-Phosphatidyl-1D-myo-inositol 3-phosphate + H2O <=> 1-Phosphatidyl-D-myo-inositol + Orthophosphate (R03363, EC 3.1.3.67). Catalysed by phosphatidylinositol-3,4,5-trisphosphate 3-phosphatase and dual-specificity protein phosphatase PTEN: 121380074.
  1-Phosphatidyl-D-myo-inositol => 1-Phosphatidyl-1D-myo-inositol 3-phosphate. ATP + 1-Phosphatidyl-D-myo-inositol <=> ADP + 1-Phosphatidyl-1D-myo-inositol 3-phosphate (R03362, EC 2.7.1.137, 2.7.1.154). Catalysed by phosphatidylinositol 3-kinase: 121382717; phosphatidylinositol-4-phosphate 3-kinase: 121382287; phosphoinositide-3-kinase regulatory subunit alpha/beta/delta: 121375619, 121375953, 121391250.
  1-Phosphatidyl-1D-myo-inositol 3-phosphate => 1-Phosphatidyl-1D-myo-inositol 3,5-bisphosphate. ATP + 1-Phosphatidyl-1D-myo-inositol 3-phosphate <=> ADP + 1-Phosphatidyl-1D-myo-inositol 3,5-bisphosphate (R05802, EC 2.7.1.150). Catalysed by 1-phosphatidylinositol-3-phosphate 5-kinase: 121387428.
  1-Phosphatidyl-1D-myo-inositol 3,5-bisphosphate => 1-Phosphatidyl-1D-myo-inositol 5-phosphate. 1-Phosphatidyl-1D-myo-inositol 3,5-bisphosphate + H2O <=> 1-Phosphatidyl-1D-myo-inositol 5-phosphate + Orthophosphate (R10928, EC 3.1.3.95). Catalysed by myotubularin-related protein 1/2: 121376172; myotubularin-related protein 3/4: 121367373; myotubularin-related protein 6/7/8: 121376266; myotubularin-related protein 14: 121368959.
  1-Phosphatidyl-1D-myo-inositol 5-phosphate => 1-Phosphatidyl-D-myo-inositol 4,5-bisphosphate. ATP + 1-Phosphatidyl-1D-myo-inositol 5-phosphate <=> ADP + 1-Phosphatidyl-D-myo-inositol 4,5-bisphosphate (R05803, EC 2.7.1.149). Catalysed by 1-phosphatidylinositol-5-phosphate 4-kinase: 121381943.
  1-Phosphatidyl-D-myo-inositol 4,5-bisphosphate => Phosphatidylinositol-3,4,5-trisphosphate. ATP + 1-Phosphatidyl-D-myo-inositol 4,5-bisphosphate <=> ADP + Phosphatidylinositol-3,4,5-trisphosphate (R04545, EC 2.7.1.153). Catalysed by phosphatidylinositol-4,5-bisphosphate 3-kinase catalytic subunit alpha/beta/delta: 121389862, 121390371; phosphoinositide-3-kinase regulatory subunit alpha/beta/delta: 121375619, 121375953, 121391250.
  Phosphatidylinositol-3,4,5-trisphosphate => 1-Phosphatidyl-D-myo-inositol 4,5-bisphosphate. Phosphatidylinositol-3,4,5-trisphosphate + H2O <=> 1-Phosphatidyl-D-myo-inositol 4,5-bisphosphate + Orthophosphate (R04513, EC 3.1.3.67). Catalysed by phosphatidylinositol-3,4,5-trisphosphate 3-phosphatase and dual-specificity protein phosphatase PTEN: 121380074.
  1-Phosphatidyl-D-myo-inositol 4,5-bisphosphate => 1-Phosphatidyl-1D-myo-inositol 5-phosphate. 1-Phosphatidyl-D-myo-inositol 4,5-bisphosphate + H2O <=> 1-Phosphatidyl-1D-myo-inositol 5-phosphate + Orthophosphate (R08981, EC 3.1.3.78). Catalysed by phosphatidylinositol-4,5-bisphosphate 4-phosphatase: 121389550.
  Phosphatidylinositol-3,4,5-trisphosphate => 1-Phosphatidyl-1D-myo-inositol 3,4-bisphosphate. Phosphatidylinositol-3,4,5-trisphosphate + H2O <=> 1-Phosphatidyl-1D-myo-inositol 3,4-bisphosphate + Orthophosphate (R09827, EC 3.1.3.36, 3.1.3.86). Catalysed by inositol polyphosphate 5-phosphatase INPP5B/F: 121370617; phosphatidylinositol-3,4,5-trisphosphate 5-phosphatase 2: 121368544; inositol polyphosphate 5-phosphatase INPP5E: 121384657; synaptojanin: 121382331.
  1-Phosphatidyl-1D-myo-inositol 4-phosphate => 1,2-Diacyl-sn-glycerol + 1D-myo-Inositol 1,4-bisphosphate. 1-Phosphatidyl-1D-myo-inositol 4-phosphate + H2O <=> 1D-myo-Inositol 1,4-bisphosphate + 1,2-Diacyl-sn-glycerol (R10952, EC 3.1.4.11). Catalysed by phosphatidylinositol phospholipase C, gamma-1: 121388527, 121388579, 121391162; phosphatidylinositol phospholipase C, delta: 121381996; phosphatidylinositol phospholipase C, beta: 121371095, 121371160; phosphatidylinositol phospholipase C, epsilon: 121383648.
  1-Phosphatidyl-1D-myo-inositol 4-phosphate => 1-Phosphatidyl-D-myo-inositol. 1-Phosphatidyl-1D-myo-inositol 4-phosphate + H2O <=> 1-Phosphatidyl-D-myo-inositol + Orthophosphate (R11680, EC 3.1.3.-). Catalysed by phosphatidylinositol 4-phosphatase: 121388663; phosphatidylinositol 4-phosphatase: 121383634.
  1-Phosphatidyl-D-myo-inositol => 1-Phosphatidyl-1D-myo-inositol 5-phosphate. ATP + 1-Phosphatidyl-D-myo-inositol <=> ADP + 1-Phosphatidyl-1D-myo-inositol 5-phosphate (R10951, EC 2.7.1.150). Catalysed by 1-phosphatidylinositol-3-phosphate 5-kinase: 121387428.

Other genes on the map
  121370114: calmodulin-like [K02183]
  121371601: calmodulin-A-like isoform X1 [K02183]
  121371602: calmodulin-beta-like [K02183]
  121371603: calmodulin-A-like [K02183]
  121371604: calmodulin [K02183]
  121371605: calmodulin-A-like [K02183]
  121371606: calmodulin-like isoform X1 [K02183]
  121372416: calmodulin-like isoform X1 [K02183]
  121374767: calmodulin-like [K02183]
  121375329: calmodulin-like [K02183]
  121376734: calmodulin-like [K02183]
  121376985: calmodulin-beta-like isoform X1 [K02183]
  121376986: calmodulin-beta-like [K02183]
  121376987: calmodulin-A-like isoform X1 [K02183]
  121377560: neo-calmodulin-like isoform X1 [K02183]
  121377654: calmodulin-2/4-like [K02183]
  121379197: troponin C-like [K02183]
  121380108: calmodulin-A-like [K02183]
  121380203: uncharacterized protein LOC121380203 [K02183]
  121380509: calmodulin-2/4-like isoform X1 [K02183]
  121380542: calmodulin-like [K02183]
  121385697: uncharacterized protein LOC121385697 [K02183]
  121388418: calmodulin-beta-like isoform X1 [K02183]
  121388806: neo-calmodulin-like [K02183]
  121389827: calmodulin-4-like [K02183]
  121367544: inositol 1,4,5-triphosphate receptor type 1 [K04958]
  121376250: inositol monophosphatase 3-like [K15759; EC 3.1.3.7]
  121380057: calcium-dependent protein kinase C-like isoform X1 [K19662; EC 2.7.11.13]
